Organism: Streptosporangium roseum DSM 43021, genome GCF_000024865.1 (Actinomycetota); 7 of 10 orthologous groups of one pathway present.

- AcoB, Pyruvate/2-oxoglutarate/acetoin dehydrogenase complex, dehydrogenase (E1) component, beta subunit (COG0022; EC 1.2.4.1): SROS_RS10670 (WP_012888934.1, 327 aa), SROS_RS31000 (WP_012892869.1, 736 aa), SROS_RS33035 (WP_012893281.1, 328 aa), SROS_RS43345 (WP_012895331.1, 327 aa)
  N(6)-[(R)-lipoyl]-L-lysyl-[protein] + pyruvate + H(+) = N(6)-[(R)-S(8)-acetyldihydrolipoyl]-L-lysyl-[protein] + CO2
- AceF, Pyruvate/2-oxoglutarate dehydrogenase complex, dihydrolipoamide acyltransferase (E2) component (COG0508; EC 2.3.1.12): SROS_RS10675 (WP_012888935.1, 417 aa), SROS_RS12795 (WP_012889355.1, 479 aa), SROS_RS25915 (WP_012891879.1, 1829 aa), SROS_RS33040 (WP_012893282.1, 396 aa), SROS_RS39975 (WP_043657944.1, 1223 aa), SROS_RS43340 (WP_012895330.1, 482 aa)
  N(6)-[(R)-dihydrolipoyl]-L-lysyl-[protein] + acetyl-CoA = N(6)-[(R)-S(8)-acetyldihydrolipoyl]-L-lysyl-[protein] + CoA
- PorA, Pyruvate:ferredoxin oxidoreductase or related 2-oxoacid:ferredoxin oxidoreductase, alpha subunit (COG0674; EC 1.2.7.1): SROS_RS03140 (WP_012887430.1, 617 aa)
  2 oxidized [2Fe-2S]-[ferredoxin] + pyruvate + CoA = 2 reduced [2Fe-2S]-[ferredoxin] + acetyl-CoA + CO2 + H(+)
- PorB, Pyruvate:ferredoxin oxidoreductase or related 2-oxoacid:ferredoxin oxidoreductase, beta subunit (COG1013; EC 1.2.7.1): SROS_RS03135 (WP_012887429.1, 348 aa)
  2 oxidized [2Fe-2S]-[ferredoxin] + pyruvate + CoA = 2 reduced [2Fe-2S]-[ferredoxin] + acetyl-CoA + CO2 + H(+)
- PorG, Pyruvate:ferredoxin oxidoreductase or related 2-oxoacid:ferredoxin oxidoreductase, gamma subunit (COG1014; EC 1.2.7.1): SROS_RS03140 (WP_012887430.1, 617 aa), SROS_RS16270 (WP_012890037.1, 1155 aa)
  2 oxidized [2Fe-2S]-[ferredoxin] + pyruvate + CoA = 2 reduced [2Fe-2S]-[ferredoxin] + acetyl-CoA + CO2 + H(+)
- AcoA, TPP-dependent pyruvate or acetoin dehydrogenase subunit alpha (COG1071; EC 1.2.4.1): SROS_RS10665 (WP_012888933.1, 307 aa), SROS_RS31000 (WP_012892869.1, 736 aa), SROS_RS33030 (WP_012893280.1, 330 aa), SROS_RS43350 (WP_012895332.1, 363 aa)
  N(6)-[(R)-lipoyl]-L-lysyl-[protein] + pyruvate + H(+) = N(6)-[(R)-S(8)-acetyldihydrolipoyl]-L-lysyl-[protein] + CO2
- AceE, Pyruvate dehydrogenase complex, dehydrogenase (E1) component (COG2609; EC 1.2.4.1): SROS_RS33955 (WP_245564783.1, 905 aa)
  N(6)-[(R)-lipoyl]-L-lysyl-[protein] + pyruvate + H(+) = N(6)-[(R)-S(8)-acetyldihydrolipoyl]-L-lysyl-[protein] + CO2
Not found in this genome: PorD (COG1144), PflD (COG1882), PDC1 (COG3961)

Pathway or system: Pyruvate oxidation.
